Isopentenyl diphosphate biosynthesis via DXP pathway in Parahaliea aestuarii

Class: Isoprenoid biosynthesis. Proteins placed by automatic annotation (unreviewed entries).

Sub-pathway: isopentenyl diphosphate from 1-deoxy-D-xylulose 5-phosphate
Step 1 of 6: 1-deoxy-D-xylulose-5-phosphate reductoisomerase (EC 1.1.1.267). Genes: dxr (FVW59_16935, A0A5C8ZNC5)
  2-C-methyl-D-erythritol 4-phosphate + NADP(+) = 1-deoxy-D-xylulose 5-phosphate + NADPH + H(+) [RHEA:13717]
Step 2 of 6: 2-C-methyl-D-erythritol 4-phosphate cytidylyltransferase (EC 2.7.7.60). Genes: ispD (FVW59_06670, A0A5C8ZYS8)
  2-C-methyl-D-erythritol 4-phosphate + CTP + H(+) = 4-CDP-2-C-methyl-D-erythritol + diphosphate [RHEA:13429]
Step 3 of 6: 4-(cytidine 5'-diphospho)-2-C-methyl-D-erythritol kinase (EC 2.7.1.148). Genes: ispE (FVW59_02910, A0A5C9A558)
  4-CDP-2-C-methyl-D-erythritol + ATP = 4-CDP-2-C-methyl-D-erythritol 2-phosphate + ADP + H(+) [RHEA:18437]
Step 4 of 6: 2-C-methyl-D-erythritol 2,4-cyclodiphosphate synthase (EC 4.6.1.12). Genes: ispF (FVW59_06665, A0A5C8ZYJ2)
  4-CDP-2-C-methyl-D-erythritol 2-phosphate = 2-C-methyl-D-erythritol 2,4-cyclic diphosphate + CMP [RHEA:23864]
Step 5 of 6: (E)-4-hydroxy-3-methylbut-2-enyl-diphosphate synthase (flavodoxin) (EC 1.17.7.3). Genes: ispG (FVW59_10490, A0A5C8ZUU3)
  (2E)-4-hydroxy-3-methylbut-2-enyl diphosphate + oxidized [flavodoxin] + H2O + 2 H(+) = 2-C-methyl-D-erythritol 2,4-cyclic diphosphate + reduced [flavodoxin] [RHEA:43604]
Step 6 of 6: 4-hydroxy-3-methylbut-2-enyl diphosphate reductase (EC 1.17.7.4). Genes: ispH (FVW59_15640, A0A5C8ZQF1)
  dimethylallyl diphosphate + 2 oxidized [2Fe-2S]-[ferredoxin] + H2O = (2E)-4-hydroxy-3-methylbut-2-enyl diphosphate + 2 reduced [2Fe-2S]-[ferredoxin] + 2 H(+) [RHEA:24825]
  isopentenyl diphosphate + 2 oxidized [2Fe-2S]-[ferredoxin] + H2O = (2E)-4-hydroxy-3-methylbut-2-enyl diphosphate + 2 reduced [2Fe-2S]-[ferredoxin] + 2 H(+) [RHEA:24488]
